Organism: Tsukamurella conjunctivitidis. Proteins placed by automatic annotation (unreviewed entries).

Sub-pathway: FMN from riboflavin (ATP route)
Step 1 of 1: riboflavin kinase (EC 2.7.1.26); FAD synthase (EC 2.7.7.2). Genes: FK530_10845 (A0A5C5S2M3)
  riboflavin + ATP = FMN + ADP + H(+) [RHEA:14357]
  FMN + ATP + H(+) = FAD + diphosphate [RHEA:17237]

Pathway: FMN biosynthesis (cofactor biosynthesis) in Tsukamurella conjunctivitidis.
